One subsystem of Path2Models BMID000000141278, a genome-scale metabolic model of Mesorhizobium opportunistum (strain LMG 24607 / HAMBI 3007 / WSM2075): 6 reactions and 16 genes.
The model assigns no subsystems; reactions are grouped by the KEGG pathway of their KEGG reaction, so a group may be only a fragment of its pathway. Arrows are two-way because the pipeline did not curate directions.

1. 5,10-Methylenetetrahydrofolate:glycine hydroxymethyltransferase, EC 2.1.2.1
   (6R)-5,10-methylenetetrahydrofolate + H2O + glycine <=> L-serine + (6S)-5,6,7,8-tetrahydrofolate  (intracellular)
   Genes: Mesop_4931 or Mesop_6217 or Mesop_0711 or Mesop_1469 or Mesop_4075 or Mesop_5729 or Mesop_5745 or MetaCyc_GH56_1386_MONOMER or MetaCyc_GH56_4987_MONOMER or MetaCyc_GH56_6279_MONOMER
   KEGG R00945

2. (5-Glutamyl)-peptide:amino-acid 5-glutamyltransferase, EC 2.3.2.2
   H2O + gamma-Glutamyl-beta-cyanoalanine <=> H(+) + 3-cyano-L-alaninate + L-glutamate  (intracellular)
   Genes: Mesop_0666 or Mesop_6592
   KEGG R03970

3. gamma-Glutamyl-beta-aminopropiononitrile amidohydrolase, EC 2.3.2.2
   H2O + gamma-glutamyl-beta-aminopropiononitrile <=> β-aminopropionitrile + L-glutamate  (intracellular)
   Genes: Mesop_0666 or Mesop_6592
   KEGG R03971

4. Formamide amidohydrolase, EC 3.5.1.49
   formamide + H2O <=> NH4(+) + formate  (intracellular)
   Genes: MetaCyc_GH56_685_MONOMER
   KEGG R00524

5. L-aspartate:ammonia ligase (AMP-forming), EC 6.3.1.1, 6.3.5.4
   H(+) + diphosphate(3-) + AMP + L-asparagine zwitterion <=> NH4(+) + ATP + L-aspartate(1-)  (intracellular)
   Genes: Mesop_0248 or MetaCyc_GH56_250_MONOMER
   KEGG R00483

6. L-Asparagine amidohydrolase, EC 3.5.1.1, 3.5.1.38, 3.5.5.4
   NH4(+) + L-aspartate(1-) <=> L-asparagine zwitterion + H2O  (intracellular)
   Genes: Mesop_0248 or MetaCyc_GH56_5488_MONOMER
   KEGG R00485

Genes: Mesop_4931, Mesop_6217, Mesop_0711, Mesop_1469, Mesop_4075, Mesop_5729, Mesop_5745, MetaCyc_GH56_1386_MONOMER, MetaCyc_GH56_4987_MONOMER, MetaCyc_GH56_6279_MONOMER, Mesop_0666, Mesop_6592, Mesop_0248, MetaCyc_GH56_250_MONOMER, MetaCyc_GH56_5488_MONOMER, MetaCyc_GH56_685_MONOMER

Subsystem: Cyanoamino acid metabolism